Vitamin B6 metabolism - Vibrio qinghaiensis
KEGG pathway vqi00750
Organism: Vibrio qinghaiensis (Prokaryotes > Bacteria > other Gammaproteobacteria > Vibrio)
Projected from a reference pathway through KEGG orthologs, so not all of it need apply to this organism.
Class: Metabolism > Metabolism of cofactors and vitamins

## Pyridoxal phosphate biosynthesis, erythrose-4P => pyridoxal-P (module M00124, complete in this genome)
Step 1: D-Erythrose 4-phosphate <=> 4-Phospho-D-erythronate. D-Erythrose 4-phosphate + NAD+ + H2O <=> 4-Phospho-D-erythronate + NADH + H+ (R01825, EC 1.2.1.72). Catalysed by D-erythrose 4-phosphate dehydrogenase: CCZ37_01940.
Step 2: 4-Phospho-D-erythronate <=> 2-Oxo-3-hydroxy-4-phosphobutanoate. 4-Phospho-D-erythronate + NAD+ <=> 2-Oxo-3-hydroxy-4-phosphobutanoate + NADH + H+ (R04210, EC 1.1.1.290). Catalysed by erythronate-4-phosphate dehydrogenase: CCZ37_09150.
Step 3: 2-Oxo-3-hydroxy-4-phosphobutanoate <=> O-Phospho-4-hydroxy-L-threonine. O-Phospho-4-hydroxy-L-threonine + 2-Oxoglutarate <=> 2-Oxo-3-hydroxy-4-phosphobutanoate + L-Glutamate (R05085, EC 2.6.1.52). Catalysed by phosphoserine aminotransferase: CCZ37_07700.
Step 4: O-Phospho-4-hydroxy-L-threonine => 2-Amino-3-oxo-4-phosphonooxybutyrate. O-Phospho-4-hydroxy-L-threonine + NAD+ <=> 2-Amino-3-oxo-4-phosphonooxybutyrate + NADH + H+ (R05681, EC 1.1.1.262). Catalysed by 4-hydroxythreonine-4-phosphate dehydrogenase: pdxA (CCZ37_01715).
Step 5: 2-Amino-3-oxo-4-phosphonooxybutyrate => 3-Amino-2-oxopropyl phosphate. 2-Amino-3-oxo-4-phosphonooxybutyrate <=> 3-Amino-2-oxopropyl phosphate + CO2 (R07406, EC 1.1.1.262). Catalysed by 4-hydroxythreonine-4-phosphate dehydrogenase: pdxA.
Step 6: 3-Amino-2-oxopropyl phosphate => Pyridoxine phosphate. 3-Amino-2-oxopropyl phosphate + 1-Deoxy-D-xylulose 5-phosphate <=> Pyridoxine phosphate + Orthophosphate + 2 H2O (R05838, EC 2.6.99.2). Catalysed by pyridoxine 5-phosphate synthase: CCZ37_10760.
Step 7: Pyridoxine phosphate => Pyridoxal phosphate. Pyridoxine phosphate + Oxygen <=> Hydrogen peroxide + Pyridoxal phosphate (R00278, EC 1.4.3.5). Catalysed by pyridoxamine 5'-phosphate oxidase: pdxH (CCZ37_18640).

## Further reactions
  O-Phospho-4-hydroxy-L-threonine => 4-Hydroxy-L-threonine. O-Phospho-4-hydroxy-L-threonine + H2O <=> 4-Hydroxy-L-threonine + Orthophosphate (R05086, EC 4.2.3.1). Catalysed by threonine synthase: CCZ37_10330.
  Pyridoxal => Pyridoxal phosphate. ATP + Pyridoxal <=> ADP + Pyridoxal phosphate (R00174, EC 2.7.1.35). Catalysed by pyridoxine kinase: CCZ37_12155.
  Pyridoxine <=> Pyridoxal. Pyridoxine + Oxygen <=> Pyridoxal + Hydrogen peroxide (R01711, EC 1.4.3.5). Catalysed by pyridoxamine 5'-phosphate oxidase: pdxH.
  Pyridoxine => Pyridoxine phosphate. ATP + Pyridoxine <=> ADP + Pyridoxine phosphate (R01909, EC 2.7.1.35). Catalysed by pyridoxine kinase: CCZ37_12155.
  Pyridoxamine phosphate => Pyridoxal phosphate. Pyridoxamine phosphate + H2O + Oxygen <=> Pyridoxal phosphate + Ammonia + Hydrogen peroxide (R00277, EC 1.4.3.5). Catalysed by pyridoxamine 5'-phosphate oxidase: pdxH.
  Pyridoxamine <=> Pyridoxal. Pyridoxamine + H2O + Oxygen <=> Pyridoxal + Ammonia + Hydrogen peroxide (R01710, EC 1.4.3.5). Catalysed by pyridoxamine 5'-phosphate oxidase: pdxH.
  Pyridoxamine => Pyridoxamine phosphate. ATP + Pyridoxamine <=> ADP + Pyridoxamine phosphate (R02493, EC 2.7.1.35). Catalysed by pyridoxine kinase: CCZ37_12155.

## Modules complete in this genome
  Pyridoxal phosphate biosynthesis, erythrose-4P => pyridoxal-P (M00124)
